Organism: Synchytrium endobioticum. Proteins placed by automatic annotation (unreviewed entries).

Sub-pathway: L-alpha-aminoadipate from 2-oxoglutarate
Step 1 of 5: homocitrate synthase (EC 2.3.3.14). Genes: SeMB42_g06670 (A0A507CFZ7)
  acetyl-CoA + 2-oxoglutarate + H2O = (2R)-homocitrate + CoA + H(+) [RHEA:12929]
Step 3 of 5: homoaconitate hydratase (EC 4.2.1.36). Genes: SeMB42_g02158 (A0A507DH65)
  (2R,3S)-homoisocitrate = cis-homoaconitate + H2O [RHEA:15485]

Sub-pathway: L-lysine from L-alpha-aminoadipate (fungal route)
Step 1 of 3: L-aminoadipate-semialdehyde dehydrogenase (EC 1.2.1.31); L-2-aminoadipate reductase (EC 1.2.1.95). Genes: SeMB42_g05706 (A0A507CPS8)
  (S)-2-amino-6-oxohexanoate + NAD(+) + H2O = L-2-aminoadipate + NADH + 2 H(+) [RHEA:12308]
  (S)-2-amino-6-oxohexanoate + NADP(+) + H2O = L-2-aminoadipate + NADPH + 2 H(+) [RHEA:12304]
  (S)-2-amino-6-oxohexanoate + AMP + diphosphate + NADP(+) = L-2-aminoadipate + NADPH + ATP + H(+) [RHEA:46936]
Step 3 of 3: saccharopine dehydrogenase (NAD(+), L-lysine-forming) (EC 1.5.1.7). Genes: LYS1 (SeMB42_g04926, A0A507CUU8)
  L-saccharopine + NAD(+) + H2O = L-lysine + 2-oxoglutarate + NADH + H(+) [RHEA:12440]

Pathway: L-lysine biosynthesis via AAA pathway (amino-acid biosynthesis) in Synchytrium endobioticum.
